L-leucine biosynthesis in Blautia hydrogenotrophica DSM 10507

Class: Amino-acid biosynthesis. Proteins placed by automatic annotation (unreviewed entries).

Sub-pathway: L-leucine from 3-methyl-2-oxobutanoate
Step 1 of 4: 2-isopropylmalate synthase (EC 2.3.3.13). Genes: leuA (RUMHYD_01700, C0CLH8)
  3-methyl-2-oxobutanoate + acetyl-CoA + H2O = (2S)-2-isopropylmalate + CoA + H(+) [RHEA:21524]
Step 2 of 4: 3-isopropylmalate dehydratase (EC 4.2.1.33). Genes: leuC (RUMHYD_01678, C0CLF7), leuD (RUMHYD_01679, C0CLF8)
  (2R,3S)-3-isopropylmalate = (2S)-2-isopropylmalate [RHEA:32287]
Step 3 of 4: 3-isopropylmalate dehydrogenase (EC 1.1.1.85). Genes: leuB (RUMHYD_00736, C0CIR9)
  (2R,3S)-3-isopropylmalate + NAD(+) = 4-methyl-2-oxopentanoate + CO2 + NADH [RHEA:32271]
Step 4 of 4: branched-chain-amino-acid transaminase (EC 2.6.1.42). Genes: RUMHYD_00546 (C0CI82)
  L-isoleucine + 2-oxoglutarate = (S)-3-methyl-2-oxopentanoate + L-glutamate [RHEA:24801]
  L-leucine + 2-oxoglutarate = 4-methyl-2-oxopentanoate + L-glutamate [RHEA:18321]
  L-valine + 2-oxoglutarate = 3-methyl-2-oxobutanoate + L-glutamate [RHEA:24813]
Step 4 of 4: branched-chain-amino-acid transaminase (EC 2.6.1.42). Genes: RUMHYD_01344 (C0CKH4)
  L-isoleucine + 2-oxoglutarate = (S)-3-methyl-2-oxopentanoate + L-glutamate [RHEA:24801]
  L-valine + 2-oxoglutarate = 3-methyl-2-oxobutanoate + L-glutamate [RHEA:24813]
  L-leucine + 2-oxoglutarate = 4-methyl-2-oxopentanoate + L-glutamate [RHEA:18321]
